One subsystem of AGORA2 Ureaplasma parvum serovar 14 str ATCC 33697, a genome-scale metabolic model of Ureaplasma parvum serovar 14 str ATCC 33697, version 2.01: 4 reactions and 15 genes.

1. 5-deoxyadenosine nuclosidase
   5-Deoxyadenosine + Water => 5-deoxyribose + Adenine  (cytosol)

2. N-acetylornithine carbamoyltransferase, EC 2.1.3.9
   N(2)-acetyl-L-ornithine + Carbamoyl phosphate => N-Acetyl-L-citrulline + hydrogenphosphate  (cytosol)
   Genes: UPA14_RS01180 or WP_006688522.1

3. methylthioadenosine nucleosidase, EC 3.2.2.16
   5-Methylthioadenosine + Water => 5-Methylthio-D-ribose + Adenine  (cytosol)
   Genes: UPA14_RS00520 and UPA14_RS00520

4. urease, EC 3.5.1.5
   Water + 2 proton + Urea => Carbon dioxide + 2 Ammonium  (cytosol)
   Genes: (UPA14_RS00340 and UPA14_RS00345 and UPA14_RS00335) or ((WP_006688745.1 or UPA14_RS00320) and (UPA14_RS03105 or UPA14_RS03140 or UPA14_RS00315) and (WP_006688775.1 or UPA14_RS00330) and (WP_006689006.1 or UPA14_RS00325))

Genes: UPA14_RS01180, WP_006688522.1, UPA14_RS00520, UPA14_RS00340, UPA14_RS00345, UPA14_RS00335, WP_006688745.1, UPA14_RS00320, UPA14_RS03105, UPA14_RS03140, UPA14_RS00315, WP_006688775.1, UPA14_RS00330, WP_006689006.1, UPA14_RS00325

Subsystem: Arginine and proline metabolism